EMBL GEMs Prochlorothrix hollandica PCC 9006 CALU 1027: Transport, Inner Membrane
Organism: Prochlorothrix hollandica PCC 9006 CALU 1027
87 reactions and 28 genes.
The model file names no subsystems; reactions are grouped by the subsystem or pathway that their identifiers have in BiGG, VMH, KEGG or MetaCyc, so a group may be only a fragment of its pathway.

1. 1,2 diacylglycerol transport via flipping (periplasm to cytoplasm, n-C16:0)
   1,2-Diacyl-sn-glycerol (dihexadecanoyl, n-C16:0) [periplasm] → 1,2-Diacyl-sn-glycerol (dihexadecanoyl, n-C16:0) [cytosol]

2. 2-Acyl-sn-glycero-3-phosphatidate (n-C12:0) transporter via facilitated diffusion (periplasm)
   2-dodecanoyl-sn-glycerol 3-phosphate [periplasm] → 2-dodecanoyl-sn-glycerol 3-phosphate [cytosol]

3. 2-Acyl-sn-glycero-3-phosphatidate (n-C14:0) transporter via facilitated diffusion (periplasm)
   2-tetradecanoyl-sn-glycerol 3-phosphate [periplasm] → 2-tetradecanoyl-sn-glycerol 3-phosphate [cytosol]

4. 2-Acyl-sn-glycero-3-phosphatidate (n-C14:1) transporter via facilitated diffusion (periplasm)
   2-tetradec-7-enoyl-sn-glycerol 3-phosphate [periplasm] → 2-tetradec-7-enoyl-sn-glycerol 3-phosphate [cytosol]

5. 2-Acyl-sn-glycero-3-phosphatidate (n-C18:0) transporter via facilitated diffusion (periplasm)
   2-octadecanoyl-sn-glycerol 3-phosphate [periplasm] → 2-octadecanoyl-sn-glycerol 3-phosphate [cytosol]

6. 2-Acyl-sn-glycero-3-phosphoethanolamine (n-C12:0) transporter via facilitated diffusion (periplasm)
   2-Acyl-sn-glycero-3-phosphoethanolamine (n-C12:0) [periplasm] → 2-Acyl-sn-glycero-3-phosphoethanolamine (n-C12:0) [cytosol]

7. 2-Acyl-sn-glycero-3-phosphoethanolamine (n-C14:0) transporter via facilitated diffusion (periplasm)
   2-Acyl-sn-glycero-3-phosphoethanolamine (n-C14:0) [periplasm] → 2-Acyl-sn-glycero-3-phosphoethanolamine (n-C14:0) [cytosol]

8. 2-Acyl-sn-glycero-3-phosphoethanolamine (n-C14:1) transporter via facilitated diffusion (periplasm)
   2-Acyl-sn-glycero-3-phosphoethanolamine (n-C14:1) [periplasm] → 2-Acyl-sn-glycero-3-phosphoethanolamine (n-C14:1) [cytosol]

9. 2-Acyl-sn-glycero-3-phosphoethanolamine (n-C16:0) transporter via facilitated diffusion (periplasm)
   2-Acyl-sn-glycero-3-phosphoethanolamine (n-C16:0) [periplasm] → 2-Acyl-sn-glycero-3-phosphoethanolamine (n-C16:0) [cytosol]

10. 2-Acyl-sn-glycero-3-phosphoethanolamine (n-C16:1) transporter via facilitated diffusion (periplasm)
   2-Acyl-sn-glycero-3-phosphoethanolamine (n-C16:1) [periplasm] → 2-Acyl-sn-glycero-3-phosphoethanolamine (n-C16:1) [cytosol]

11. 2-Acyl-sn-glycero-3-phosphoethanolamine (n-C18:0) transporter via facilitated diffusion (periplasm)
   2-Acyl-sn-glycero-3-phosphoethanolamine (n-C18:0) [periplasm] → 2-Acyl-sn-glycero-3-phosphoethanolamine (n-C18:0) [cytosol]

12. 2-Acyl-sn-glycero-3-phosphoethanolamine (n-C18:1) transporter via facilitated diffusion (periplasm)
   2-Acyl-sn-glycero-3-phosphoethanolamine (n-C18:1) [periplasm] → 2-Acyl-sn-glycero-3-phosphoethanolamine (n-C18:1) [cytosol]

13. 2-Acyl-sn-glycero-3-phosphoglycerol (n-C12:0) transporter via facilitated diffusion (periplasm)
   2-Acyl-sn-glycero-3-phosphoglycerol (n-C12:0) [periplasm] → 2-Acyl-sn-glycero-3-phosphoglycerol (n-C12:0) [cytosol]

14. 2-Acyl-sn-glycero-3-phosphoglycerol (n-C14:0) transporter via facilitated diffusion (periplasm)
   2-Acyl-sn-glycero-3-phosphoglycerol (n-C14:0) [periplasm] → 2-Acyl-sn-glycero-3-phosphoglycerol (n-C14:0) [cytosol]

15. 2-Acyl-sn-glycero-3-phosphoglycerol (n-C14:1) transporter via facilitated diffusion (periplasm)
   2-Acyl-sn-glycero-3-phosphoglycerol (n-C14:1) [periplasm] → 2-Acyl-sn-glycero-3-phosphoglycerol (n-C14:1) [cytosol]

16. 2-Acyl-sn-glycero-3-phosphoglycerol (n-C16:0) transporter via facilitated diffusion (periplasm)
   2-Acyl-sn-glycero-3-phosphoglycerol (n-C16:0) [periplasm] → 2-Acyl-sn-glycero-3-phosphoglycerol (n-C16:0) [cytosol]

17. 2-Acyl-sn-glycero-3-phosphoglycerol (n-C16:1) transporter via facilitated diffusion (periplasm)
   2-Acyl-sn-glycero-3-phosphoglycerol (n-C16:1) [periplasm] → 2-Acyl-sn-glycero-3-phosphoglycerol (n-C16:1) [cytosol]

18. 2-Acyl-sn-glycero-3-phosphoglycerol (n-C18:0) transporter via facilitated diffusion (periplasm)
   2-Acyl-sn-glycero-3-phosphoglycerol (n-C18:0) [periplasm] → 2-Acyl-sn-glycero-3-phosphoglycerol (n-C18:0) [cytosol]

19. 2-Acyl-sn-glycero-3-phosphoglycerol (n-C18:1) transporter via facilitated diffusion (periplasm)
   2-Acyl-sn-glycero-3-phosphoglycerol (n-C18:1) [periplasm] → 2-Acyl-sn-glycero-3-phosphoglycerol (n-C18:1) [cytosol]

20. 3OXOADPt LPAREN pp RPAREN
   H+ [periplasm] + 3-Oxoadipate [periplasm] ⇌ H+ [cytosol] + 3-Oxoadipate [cytosol]

21. 4 hydroxyphenylacetate transport in via proton symport periplasm
   H+ [periplasm] + 4-Hydroxyphenylacetate [periplasm] → H+ [cytosol] + 4-Hydroxyphenylacetate [cytosol]

22. Acetate reversible transport via proton symport (periplasm)
   Acetate [periplasm] + H+ [periplasm] ⇌ Acetate [cytosol] + H+ [cytosol]
   Genes: WP_017711922.1

23. D-alanyl-D-alanine (DalaDala) transport via ABC system (periplasm)
   ATP [cytosol] + H2O [cytosol] + D-Alanyl-D-alanine [periplasm] → ADP [cytosol] + D-Alanyl-D-alanine [cytosol] + H+ [cytosol] + Phosphate [cytosol]
   Genes: WP_017710939.1 and WP_017712698.1 and WP_017712699.1 and WP_017712700.1 and WP_017714406.1

24. L-aspartate transport via ABC system (periplasm), EC 3.6.3.21
   ATP [cytosol] + H2O [cytosol] + L-Aspartate [periplasm] → ADP [cytosol] + L-Aspartate [cytosol] + H+ [cytosol] + Phosphate [cytosol]
   Genes: WP_017712089.1 and WP_017712379.1 and WP_017712380.1 and WP_017712381.1

25. Aspartate transport via proton symport (2 H) (periplasm)
   L-Aspartate [periplasm] + 2 H+ [periplasm] → L-Aspartate [cytosol] + 2 H+ [cytosol]
   Genes: WP_017711922.1

26. Bicarbonate transport via ABC system (periplasm)
   ATP [cytosol] + H2O [cytosol] + Bicarbonate [periplasm] → ADP [cytosol] + H+ [cytosol] + Bicarbonate [cytosol] + Phosphate [cytosol]
   Genes: WP_017711815.1 and WP_017711816.1 and WP_026099376.1 and WP_026099736.1

27. Benzoate transport in via proton symport (periplasm)
   H+ [periplasm] + Benzoate [periplasm] → H+ [cytosol] + Benzoate [cytosol]
   Genes: WP_017711922.1

28. L-Cysteinylglycine (Cys-Gly) transport via ABC system (periplasm)
   ATP [cytosol] + H2O [cytosol] + Cys-Gly [periplasm] → ADP [cytosol] + Cys-Gly [cytosol] + H+ [cytosol] + Phosphate [cytosol]
   Genes: WP_017710939.1 and WP_017712698.1 and WP_017712699.1 and WP_017712700.1 and WP_017714406.1

29. CO2 transporter via diffusion (periplasm)
   CO2 [periplasm] ⇌ CO2 [cytosol]
   Genes: none (spontaneous)

30. Copper transport via ABC system (periplasm), EC 3.6.3.4
   ATP [cytosol] + H2O [cytosol] + Cu2+ [periplasm] → ADP [cytosol] + Cu2+ [cytosol] + H+ [cytosol] + Phosphate [cytosol]
   Genes: WP_017712914.1

31. D-alanine transport in via proton symport (periplasm)
   D-Alanine [periplasm] + H+ [periplasm] → D-Alanine [cytosol] + H+ [cytosol]

32. Ethanol reversible transport via diffusion (periplasm)
   Ethanol [periplasm] ⇌ Ethanol [cytosol]
   Genes: none (spontaneous)

33. Enterochelin transport2 via ABC system periplasm
   ATP [cytosol] + Enterochelin [cytosol] + H2O [cytosol] → ADP [cytosol] + H+ [cytosol] + Phosphate [cytosol] + Enterochelin [periplasm]
   Genes: WP_044077407.1

34. Fumarate transport via proton symport (2 H) (periplasm)
   Fumarate [periplasm] + 2 H+ [periplasm] → Fumarate [cytosol] + 2 H+ [cytosol]
   Genes: WP_017711922.1

35. D-glucose transport via PEP:Pyr PTS (periplasm)
   Phosphoenolpyruvate [cytosol] + D-Glucose [periplasm] → D-Glucose 6-phosphate [cytosol] + Pyruvate [cytosol]

36. L-glutamate transport via ABC system (periplasm), EC 3.6.3.21
   ATP [cytosol] + H2O [cytosol] + L-Glutamate [periplasm] → ADP [cytosol] + L-Glutamate [cytosol] + H+ [cytosol] + Phosphate [cytosol]
   Genes: WP_017712089.1 and WP_017712379.1 and WP_017712380.1 and WP_017712381.1

37. Glycerol transport via channel (periplasm)
   Glycerol [cytosol] ⇌ Glycerol [periplasm]
   Genes: none (spontaneous)

38. Glutathione export via ABC system (cytoplasm to periplasm)
   ATP [cytosol] + Reduced glutathione [cytosol] + H2O [cytosol] → ADP [cytosol] + H+ [cytosol] + Phosphate [cytosol] + Reduced glutathione [periplasm]
   Genes: WP_017713020.1

39. Bicarbonate transport (Na/HCO3 cotransport periplasme)
   Sodium [periplasm] + Bicarbonate [periplasm] → Bicarbonate [cytosol] + Sodium [cytosol]
   Genes: WP_017713941.1 or WP_017714008.1

40. H2O transport via diffusion (periplasm)
   H2O [periplasm] ⇌ H2O [cytosol]
   Genes: none (spontaneous)

41. Hydrogen transport diffusion (periplasm)
   H2 [periplasm] ⇌ H2 [cytosol]
   Genes: none (spontaneous)

42. Hexanoate transport via proton symport, reversible (periplasm)
   H+ [periplasm] + Hexanoate (n-C6:0) [periplasm] ⇌ H+ [cytosol] + Hexanoate (n-C6:0) [cytosol]

43. L-histidine transport via ABC system (periplasm), EC 3.6.3.21
   ATP [cytosol] + H2O [cytosol] + L-Histidine [periplasm] → ADP [cytosol] + H+ [cytosol] + L-Histidine [cytosol] + Phosphate [cytosol]
   Genes: WP_017712089.1 and WP_017712379.1 and WP_017712380.1 and WP_017712381.1

44. 3-(3-hydroxyphenyl)propionate transport via proton symport, reversible (periplasm)
   3-(3-hydroxy-phenyl)propionate [periplasm] + H+ [periplasm] ⇌ 3-(3-hydroxy-phenyl)propionate [cytosol] + H+ [cytosol]
   Genes: WP_026099348.1

45. L-isoleucine transport via ABC system (periplasm)
   ATP [cytosol] + H2O [cytosol] + L-Isoleucine [periplasm] → ADP [cytosol] + H+ [cytosol] + L-Isoleucine [cytosol] + Phosphate [cytosol]
   Genes: WP_017712089.1 and WP_017712379.1 and WP_017712380.1 and WP_017712381.1

46. KDO(2)-lipid IV A transport via ABC system (periplasm)
   ATP [cytosol] + H2O [cytosol] + KDO(2)-lipid IV(A) [cytosol] → ADP [cytosol] + H+ [cytosol] + Phosphate [cytosol] + KDO(2)-lipid IV(A) [periplasm]
   Genes: WP_017712776.1 or WP_044076811.1

47. L-leucine transport via ABC system (periplasm)
   ATP [cytosol] + H2O [cytosol] + L-Leucine [periplasm] → ADP [cytosol] + H+ [cytosol] + L-Leucine [cytosol] + Phosphate [cytosol]
   Genes: WP_017712089.1 and WP_017712379.1 and WP_017712380.1 and WP_017712381.1

48. Malate transport via proton symport (2 H) (periplasm)
   2 H+ [periplasm] + L-Malate [periplasm] → 2 H+ [cytosol] + L-Malate [cytosol]
   Genes: WP_017711922.1

49. Melibiose transport in via symport (periplasm)
   H+ [periplasm] + Melibiose [periplasm] → H+ [cytosol] + Melibiose [cytosol]
   Genes: WP_017710993.1

50. Methanol reversible transport via diffusion (periplasm)
   Methanol [periplasm] ⇌ Methanol [cytosol]
   Genes: none (spontaneous)

51. L-methionine transport via ABC system (periplasm)
   ATP [cytosol] + H2O [cytosol] + L-Methionine [periplasm] → ADP [cytosol] + H+ [cytosol] + L-Methionine [cytosol] + Phosphate [cytosol]
   Genes: WP_017712089.1 and WP_017712379.1 and WP_017712380.1 and WP_017712381.1

52. Manganese (Mn+2) transport in via proton symport (periplasm)
   H+ [periplasm] + Mn2+ [periplasm] → H+ [cytosol] + Mn2+ [cytosol]
   Genes: WP_017714069.1 and WP_017714070.1 and WP_081599484.1

53. Nitrogen exchange, diffusion (periplasm)
   Nitrogen [periplasm] ⇌ Nitrogen [cytosol]

54. Nitrate transport via ABC system (periplasm), EC 3.6.3.26
   ATP [cytosol] + H2O [cytosol] + Nitrate [periplasm] → ADP [cytosol] + H+ [cytosol] + Nitrate [cytosol] + Phosphate [cytosol]
   Genes: WP_017711815.1 and WP_017711817.1 and WP_026099376.1

55. Oxalate:Formate antiporter (periplasm)
   Formate [cytosol] + Oxalate [periplasm] ⇌ Oxalate [cytosol] + Formate [periplasm]

56. Phosphatidate transport via ABC system (n-C12:0, periplasm)
   ATP [cytosol] + H2O [cytosol] + 1,2-didodecanoyl-sn-glycerol 3-phosphate [cytosol] → ADP [cytosol] + H+ [cytosol] + Phosphate [cytosol] + 1,2-didodecanoyl-sn-glycerol 3-phosphate [periplasm]
   Genes: WP_017712776.1 or WP_044076811.1

57. Phosphatidate transport via ABC system (n-C14:0, periplasm)
   ATP [cytosol] + H2O [cytosol] + 1,2-ditetradecanoyl-sn-glycerol 3-phosphate [cytosol] → ADP [cytosol] + H+ [cytosol] + Phosphate [cytosol] + 1,2-ditetradecanoyl-sn-glycerol 3-phosphate [periplasm]
   Genes: WP_017712776.1 or WP_044076811.1

58. Phosphatidate transport via ABC system (n-C14:1, periplasm)
   ATP [cytosol] + H2O [cytosol] + 1,2-ditetradec-7-enoyl-sn-glycerol 3-phosphate [cytosol] → ADP [cytosol] + H+ [cytosol] + Phosphate [cytosol] + 1,2-ditetradec-7-enoyl-sn-glycerol 3-phosphate [periplasm]
   Genes: WP_017712776.1 or WP_044076811.1

59. Phosphatidate transport via ABC system (n-C16:0, periplasm)
   ATP [cytosol] + H2O [cytosol] + 1,2-dihexadecanoyl-sn-glycerol 3-phosphate [cytosol] → ADP [cytosol] + H+ [cytosol] + Phosphate [cytosol] + 1,2-dihexadecanoyl-sn-glycerol 3-phosphate [periplasm]
   Genes: WP_017712776.1 or WP_044076811.1

60. Phosphatidylethanolamine transport via ABC system (n-C12:0, periplasm)
   ATP [cytosol] + H2O [cytosol] + Phosphatidylethanolamine (didodecanoyl, n-C12:0) [cytosol] → ADP [cytosol] + H+ [cytosol] + Phosphate [cytosol] + Phosphatidylethanolamine (didodecanoyl, n-C12:0) [periplasm]
   Genes: WP_017712776.1 or WP_044076811.1

61. Phosphatidylethanolamine transport via ABC system (n-C14:0, periplasm)
   ATP [cytosol] + H2O [cytosol] + Phosphatidylethanolamine (ditetradecanoyl, n-C14:0) [cytosol] → ADP [cytosol] + H+ [cytosol] + Phosphate [cytosol] + Phosphatidylethanolamine (ditetradecanoyl, n-C14:0) [periplasm]
   Genes: WP_017712776.1 or WP_044076811.1

62. Phosphatidylethanolamine transport via ABC system (n-C14:1, periplasm)
   ATP [cytosol] + H2O [cytosol] + Phosphatidylethanolamine (ditetradec-7-enoyl, n-C14:1) [cytosol] → ADP [cytosol] + H+ [cytosol] + Phosphate [cytosol] + Phosphatidylethanolamine (ditetradec-7-enoyl, n-C14:1) [periplasm]
   Genes: WP_017712776.1 or WP_044076811.1

63. Phosphatidylethanolamine transport via ABC system (n-C16:0, periplasm)
   ATP [cytosol] + H2O [cytosol] + Phosphatidylethanolamine (dihexadecanoyl, n-C16:0) [cytosol] → ADP [cytosol] + H+ [cytosol] + Phosphate [cytosol] + Phosphatidylethanolamine (dihexadecanoyl, n-C16:0) [periplasm]
   Genes: WP_017712776.1 or WP_044076811.1

64. Phosphatidylethanolamine transport via ABC system (n-C16:1, periplasm)
   ATP [cytosol] + H2O [cytosol] + Phosphatidylethanolamine (dihexadec-9enoyl, n-C16:1) [cytosol] → ADP [cytosol] + H+ [cytosol] + Phosphate [cytosol] + Phosphatidylethanolamine (dihexadec-9enoyl, n-C16:1) [periplasm]
   Genes: WP_017712776.1 or WP_044076811.1

65. Phosphatidylethanolamine transport via ABC system (n-C18:0, periplasm)
   ATP [cytosol] + H2O [cytosol] + Phosphatidylethanolamine (dioctadecanoyl, n-C18:0) [cytosol] → ADP [cytosol] + H+ [cytosol] + Phosphate [cytosol] + Phosphatidylethanolamine (dioctadecanoyl, n-C18:0) [periplasm]
   Genes: WP_017712776.1 or WP_044076811.1

66. Phosphatidylethanolamine transport via ABC system (n-C18:1, periplasm)
   ATP [cytosol] + H2O [cytosol] + Phosphatidylethanolamine (dioctadec-11-enoyl, n-C18:1) [cytosol] → ADP [cytosol] + H+ [cytosol] + Phosphate [cytosol] + Phosphatidylethanolamine (dioctadec-11-enoyl, n-C18:1) [periplasm]
   Genes: WP_017712776.1 or WP_044076811.1

67. Phosphatidylglycerol transport via ABC system (n-C12:0, periplasm)
   ATP [cytosol] + H2O [cytosol] + Phosphatidylglycerol (didodecanoyl, n-C12:0) [cytosol] → ADP [cytosol] + H+ [cytosol] + Phosphate [cytosol] + Phosphatidylglycerol (didodecanoyl, n-C12:0) [periplasm]
   Genes: WP_017712776.1 or WP_044076811.1

68. Phosphatidylglycerol transport via ABC system (n-C14:0, periplasm)
   ATP [cytosol] + H2O [cytosol] + Phosphatidylglycerol (ditetradecanoyl, n-C14:0) [cytosol] → ADP [cytosol] + H+ [cytosol] + Phosphate [cytosol] + Phosphatidylglycerol (ditetradecanoyl, n-C14:0) [periplasm]
   Genes: WP_017712776.1 or WP_044076811.1

69. Phosphatidylglycerol transport via ABC system (n-C14:1, periplasm)
   ATP [cytosol] + H2O [cytosol] + Phosphatidylglycerol (ditetradec-7-enoyl, n-C14:1) [cytosol] → ADP [cytosol] + H+ [cytosol] + Phosphate [cytosol] + Phosphatidylglycerol (ditetradec-7-enoyl, n-C14:1) [periplasm]
   Genes: WP_017712776.1 or WP_044076811.1

70. Phosphatidylglycerol transport via ABC system (n-C16:0, periplasm)
   ATP [cytosol] + H2O [cytosol] + Phosphatidylglycerol (dihexadecanoyl, n-C16:0) [cytosol] → ADP [cytosol] + H+ [cytosol] + Phosphate [cytosol] + Phosphatidylglycerol (dihexadecanoyl, n-C16:0) [periplasm]
   Genes: WP_017712776.1 or WP_044076811.1

71. Phosphatidylglycerol transport via ABC system (n-C16:1, periplasm)
   ATP [cytosol] + H2O [cytosol] + Phosphatidylglycerol (dihexadec-9-enoyl, n-C16:1) [cytosol] → ADP [cytosol] + H+ [cytosol] + Phosphate [cytosol] + Phosphatidylglycerol (dihexadec-9-enoyl, n-C16:1) [periplasm]
   Genes: WP_017712776.1 or WP_044076811.1

72. Phosphatidylglycerol transport via ABC system (n-C18:0, periplasm)
   ATP [cytosol] + H2O [cytosol] + Phosphatidylglycerol (dioctadecanoyl, n-C18:0) [cytosol] → ADP [cytosol] + H+ [cytosol] + Phosphate [cytosol] + Phosphatidylglycerol (dioctadecanoyl, n-C18:0) [periplasm]
   Genes: WP_017712776.1 or WP_044076811.1

73. Phosphatidylglycerol transport via ABC system (n-C18:1, periplasm)
   ATP [cytosol] + H2O [cytosol] + Phosphatidylglycerol (dioctadec-11-enoyl, n-C18:1) [cytosol] → ADP [cytosol] + H+ [cytosol] + Phosphate [cytosol] + Phosphatidylglycerol (dioctadec-11-enoyl, n-C18:1) [periplasm]
   Genes: WP_017712776.1 or WP_044076811.1

74. Phosphatidylglycerophosphate transport via ABC system (n-C16:0, periplasm)
   ATP [cytosol] + H2O [cytosol] + Phosphatidylglycerophosphate (dihexadecanoyl, n-C16:0) [cytosol] → ADP [cytosol] + H+ [cytosol] + Phosphate [cytosol] + Phosphatidylglycerophosphate (dihexadecanoyl, n-C16:0) [periplasm]
   Genes: WP_017712776.1 or WP_044076811.1

75. Phosphatidylglycerophosphate transport via ABC system (n-C16:1, periplasm)
   ATP [cytosol] + H2O [cytosol] + Phosphatidylglycerophosphate (dihexadec-9-enoyl, n-C16:1) [cytosol] → ADP [cytosol] + H+ [cytosol] + Phosphate [cytosol] + Phosphatidylglycerophosphate (dihexadec-9-enoyl, n-C16:1) [periplasm]
   Genes: WP_017712776.1 or WP_044076811.1

76. Phosphatidylglycerophosphate transport via ABC system (n-C18:0, periplasm)
   ATP [cytosol] + H2O [cytosol] + Phosphatidylglycerophosphate (dioctadecanoyl, n-C18:0) [cytosol] → ADP [cytosol] + H+ [cytosol] + Phosphate [cytosol] + Phosphatidylglycerophosphate (dioctadecanoyl, n-C18:0) [periplasm]
   Genes: WP_017712776.1 or WP_044076811.1

77. Phosphatidylglycerophosphate transport via ABC system (n-C18:1, periplasm)
   ATP [cytosol] + H2O [cytosol] + Phosphatidylglycerophosphate (dioctadec-11-enoyl, n-C18:1) [cytosol] → ADP [cytosol] + H+ [cytosol] + Phosphate [cytosol] + Phosphatidylglycerophosphate (dioctadec-11-enoyl, n-C18:1) [periplasm]
   Genes: WP_017712776.1 or WP_044076811.1

78. Na+/Propionate symporter (periplasm)
   Sodium [periplasm] + Propionate (n-C3:0) [periplasm] → Sodium [cytosol] + Propionate (n-C3:0) [cytosol]

79. L-proline transport via ABC system (periplasm)
   ATP [cytosol] + H2O [cytosol] + L-Proline [periplasm] → ADP [cytosol] + H+ [cytosol] + Phosphate [cytosol] + L-Proline [cytosol]
   Genes: WP_017712089.1 and WP_017712379.1 and WP_017712380.1 and WP_017712381.1

80. L-proline reversible transport via proton symport (periplasm)
   H+ [periplasm] + L-Proline [periplasm] ⇌ H+ [cytosol] + L-Proline [cytosol]

81. L-Prolinylglycine (Pro-Gly) transport via ABC system (periplasm)
   ATP [cytosol] + H2O [cytosol] + L-Prolinylglycine [periplasm] → ADP [cytosol] + H+ [cytosol] + Phosphate [cytosol] + L-Prolinylglycine [cytosol]
   Genes: WP_017710939.1 and WP_017712698.1 and WP_017712699.1 and WP_017712700.1 and WP_017714406.1

82. Putrescine transport via ABC system (periplasm), EC 3.6.3.31
   ATP [cytosol] + H2O [cytosol] + Putrescine [periplasm] → ADP [cytosol] + H+ [cytosol] + Phosphate [cytosol] + Putrescine [cytosol]
   Genes: WP_081599280.1

83. L-valine transport via ABC system (periplasm)
   ATP [cytosol] + H2O [cytosol] + L-Valine [periplasm] → ADP [cytosol] + H+ [cytosol] + Phosphate [cytosol] + L-Valine [cytosol]
   Genes: WP_017712089.1 and WP_017712379.1 and WP_017712380.1 and WP_017712381.1

84. L-arginine transport via ABC system (periplasm), EC 3.6.3.21
   ATP [cytosol] + H2O [cytosol] + L-Arginine [periplasm] → ADP [cytosol] + L-Arginine [cytosol] + H+ [cytosol] + Phosphate [cytosol]
   Genes: WP_017712089.1 and WP_017712379.1 and WP_017712380.1 and WP_017712381.1

85. L-arginine transport out via proton antiport (cytoplasm to periplasm)
   L-Arginine [cytosol] + H+ [periplasm] → H+ [cytosol] + L-Arginine [periplasm]

86. Succinate transport via proton symport (2 H) (periplasm)
   2 H+ [periplasm] + Succinate [periplasm] → 2 H+ [cytosol] + Succinate [cytosol]
   Genes: WP_017711922.1

87. Succinate transport out via proton antiport (periplasm)
   Succinate [cytosol] + H+ [periplasm] → H+ [cytosol] + Succinate [periplasm]